Tetrahydrofolate biosynthesis in Tepidanaerobacter acetatoxydans Re1

Class: Cofactor biosynthesis. Proteins placed by automatic annotation (unreviewed entries).

Sub-pathway: 2-amino-4-hydroxy-6-hydroxymethyl-7,8-dihydropteridine diphosphate from 7,8-dihydroneopterin triphosphate
Step 4 of 4: 2-amino-4-hydroxy-6-hydroxymethyldihydropteridine diphosphokinase (EC 2.7.6.3). Genes: TEPIRE1_2424 (F4LSI7)
  6-hydroxymethyl-7,8-dihydropterin + ATP = (7,8-dihydropterin-6-yl)methyl diphosphate + AMP + H(+) [RHEA:11412]

Sub-pathway: 7,8-dihydrofolate from 2-amino-4-hydroxy-6-hydroxymethyl-7,8-dihydropteridine diphosphate and 4-aminobenzoate
Step 1 of 2: dihydropteroate synthase (EC 2.5.1.15). Genes: TEPIRE1_2423 (U4QL98)
  (7,8-dihydropterin-6-yl)methyl diphosphate + 4-aminobenzoate = 7,8-dihydropteroate + diphosphate [RHEA:19949]
